Organism: Rickettsia asembonensis. Proteins placed by automatic annotation (unreviewed entries).

Sub-pathway: isocitrate from oxaloacetate
Step 1 of 2: citrate synthase (unknown stereospecificity) (EC 2.3.3.16); citrate (Si)-synthase (EC 2.3.3.1). Genes: gltA (G1JLQ2), gltA (SB78_06590, A0A0C2RBV4)
  oxaloacetate + acetyl-CoA + H2O = citrate + CoA + H(+) [RHEA:16845]
Step 2 of 2: aconitate hydratase (EC 4.2.1.3); 2-methylisocitrate dehydratase (EC 4.2.1.99). Genes: SB78_05730 (A0A0C2R852)
  citrate = D-threo-isocitrate [RHEA:10336]
  (2S,3R)-3-hydroxybutane-1,2,3-tricarboxylate = 2-methyl-cis-aconitate + H2O [RHEA:17941]

Sub-pathway: succinate from succinyl-CoA (ligase route)
Step 1 of 1: succinate--CoA ligase (ADP-forming) (EC 6.2.1.5); succinate--CoA ligase (GDP-forming) (EC 6.2.1.4). Genes: sucD (SB78_00690, A0A0C2REF0)
  succinate + ATP + CoA = succinyl-CoA + ADP + phosphate [RHEA:17661]
  GTP + succinate + CoA = succinyl-CoA + GDP + phosphate [RHEA:22120]
Step 1 of 1: succinate--CoA ligase (ADP-forming) (EC 6.2.1.5); succinate--CoA ligase (GDP-forming) (EC 6.2.1.4); malate--CoA ligase (EC 6.2.1.9). Genes: sucC (SB78_00695, A0A0C2MQ00)
  succinate + ATP + CoA = succinyl-CoA + ADP + phosphate [RHEA:17661]
  GTP + succinate + CoA = succinyl-CoA + GDP + phosphate [RHEA:22120]
  (S)-malate + ATP + CoA = (S)-malyl-CoA + ADP + phosphate [RHEA:26193]

Sub-pathway: fumarate from succinate (eukaryal route)
Step 1 of 1: succinate dehydrogenase (EC 1.3.5.1). Genes: SB78_00160 (A0A0C2QZP9), SB78_03735 (A0A0C2RD64)
  a quinone + succinate = fumarate + a quinol [RHEA:40523]

Sub-pathway: (S)-malate from fumarate
Step 1 of 1: fumarate hydratase (EC 4.2.1.2). Genes: fumC (SB78_02255, A0A0C2QYQ7)
  (S)-malate = fumarate + H2O [RHEA:12460]

Not placed at a step:
Other members. Genes: SB78_00175 (A0A0C2M0S3), SB78_00165 (A0A0C2REH6), gltA (A0A5P4JHH6)

Pathway: tricarboxylic acid cycle (carbohydrate metabolism) in Rickettsia asembonensis.
